# Protein biosynthesis > organelle machinery > mitochondrial ribosome > large ribosomal subunit proteome > component mtRPL20

Organism: Daucus carota
Source: MapMan bin assignment (PLAZA 5.0)

Genes assigned to this bin (1):
- DCAR_003856

Identifier: 17.7.1.1.19
Parent bin: Protein biosynthesis > organelle machinery > mitochondrial ribosome > large ribosomal subunit proteome
